# Coenzyme metabolism > molybdenum cofactor biosynthesis > precursor Z biosynthesis > cyclic pyranopterin monophosphate synthase (CNX2)

Organism: Oryza brachyantha
Source: MapMan bin assignment (PLAZA 5.0)

Genes assigned to this bin (1):
- LOC102704020 (GTP 3',8-cyclase, mitochondrial)

Identifier: 7.1.1.1
Parent bin: Coenzyme metabolism > molybdenum cofactor biosynthesis > precursor Z biosynthesis
